Secondary metabolism > phenolics > flavonoid biosynthesis > flavones > type-II flavone synthase
Gossypium hirsutum, MapMan bin assignment (PLAZA 5.0)

Identifier: 9.2.2.4.2
Parent bin: Secondary metabolism > phenolics > flavonoid biosynthesis > flavones

Genes assigned to this bin (2):
- Gohir.A13G120300
- Gohir.D13G126200
